A KEGG organism pathway
Organism: Herpailurus yagouaroundi (jaguarundi) (Eukaryotes > Animals > Mammals > Carnivora)
Genes are placed on KEGG's reference pathway by orthology. The organism may not use every step.

[Reaction sequence 1]
1) Propanoyl-CoA => (S)-Methylmalonyl-CoA. ATP + Propanoyl-CoA + HCO3- <=> ADP + Orthophosphate + (S)-Methylmalonyl-CoA (R01859, EC 6.4.1.3). Catalysed by propionyl-CoA carboxylase alpha subunit: PCCA (121037754); propionyl-CoA carboxylase beta subunit: PCCB (121034178).
2) (S)-Methylmalonyl-CoA => (R)-Methylmalonyl-CoA. (R)-Methylmalonyl-CoA <=> (S)-Methylmalonyl-CoA (R02765, EC 5.1.99.1). Catalysed by methylmalonyl-CoA/ethylmalonyl-CoA epimerase: MCEE (121042518).
3) (R)-Methylmalonyl-CoA <=> Succinyl-CoA (R00833, EC 5.4.99.2). Catalysed by methylmalonyl-CoA mutase: MMUT (121029556).

[Reaction sequence 2 (genes listed for only part of it)]
1) D-Ribulose 1,5-bisphosphate => 2-Phosphoglycolate + 3-Phospho-D-glycerate. Reaction R03140. No gene is listed for this step.
2) 2-Phosphoglycolate => Glycolate. 2-Phosphoglycolate + H2O <=> Glycolate + Orthophosphate (R01334, EC 3.1.3.18). Catalysed by phosphoglycolate phosphatase: PGP (121019681).
3) Glycolate + Oxygen <=> Glyoxylate + Hydrogen peroxide (R00475, EC 1.1.3.15). Catalysed by (S)-2-hydroxy-acid oxidase: HAO1 (121012474), HAO2 (121027795).
4) Hydrogen peroxide => Oxygen. 2 Hydrogen peroxide <=> Oxygen + 2 H2O (R00009, EC 1.11.1.6). Catalysed by catalase: CAT (121043560).
5) From the product of step 3: Glyoxylate + L-Glutamate => 2-Oxoglutarate + Glycine. Glycine + 2-Oxoglutarate <=> Glyoxylate + L-Glutamate (R00372, EC 2.6.1.44). Catalysed by alanine-glyoxylate transaminase / (R)-3-amino-2-methylpropionate-pyruvate transaminase: AGXT2 (121041672); alanine-glyoxylate transaminase / serine-glyoxylate transaminase / serine-pyruvate transaminase: AGXT (121014326).
  Alternative to step 5: Glyoxylate => Glycine. L-Alanine + Glyoxylate <=> Pyruvate + Glycine (R00369, EC 2.6.1.44). Catalysed by alanine-glyoxylate transaminase / (R)-3-amino-2-methylpropionate-pyruvate transaminase: AGXT2; alanine-glyoxylate transaminase / serine-glyoxylate transaminase / serine-pyruvate transaminase: AGXT.
6) Glycine => L-Serine. 5,10-Methylenetetrahydrofolate + Glycine + H2O <=> Tetrahydrofolate + L-Serine (R00945, EC 2.1.2.1). Catalysed by glycine hydroxymethyltransferase: SHMT1 (121015818), SHMT2 (121040887).
7) L-Serine + Glyoxylate <=> Hydroxypyruvate + Glycine (R00588, EC 2.6.1.45). Catalysed by alanine-glyoxylate transaminase / serine-glyoxylate transaminase / serine-pyruvate transaminase: AGXT.
8) Hydroxypyruvate => D-Glycerate. D-Glycerate + NAD+ <=> Hydroxypyruvate + NADH + H+ (R01388, EC 1.1.1.81). Catalysed by glyoxylate/hydroxypyruvate reductase: GRHPR (121034684). Alternatively: D-Glycerate + NADP+ <=> Hydroxypyruvate + NADPH + H+ (R01392, EC 1.1.1.79, 1.1.1.81). Catalysed by glyoxylate/hydroxypyruvate reductase: GRHPR.
9) D-Glycerate => 3-Phospho-D-glycerate. Reaction R01514. No gene is listed for this step.
10) From the product of step 7: Glycine => Ammonia. Glycine + Tetrahydrofolate + NAD+ <=> 5,10-Methylenetetrahydrofolate + Ammonia + CO2 + NADH + H+ (R01221, EC 1.4.1.27). Catalysed by glycine cleavage system P protein (glycine dehydrogenase): GLDC (121020832); dihydrolipoyl dehydrogenase: DLD (121028899); glycine cleavage system T protein (aminomethyltransferase): AMT (121011194); glycine cleavage system H protein: GCSH (121009841), 121024296, 121028985.

[Reaction sequence 3 (genes listed for only part of it)]
1) Acetyl-CoA + Oxaloacetate <=> Citrate. Citrate + CoA <=> Acetyl-CoA + H2O + Oxaloacetate (R00351, EC 2.3.3.1). Catalysed by citrate synthase: CS (121040921).
2) Citrate <=> cis-Aconitate. Citrate <=> cis-Aconitate + H2O (R01325, EC 4.2.1.3). Catalysed by aconitate hydratase: ACO1 (121034558), ACO2 (121040270).
3) cis-Aconitate <=> Isocitrate. Isocitrate <=> cis-Aconitate + H2O (R01900, EC 4.2.1.3). Catalysed by aconitate hydratase: ACO1, ACO2.
4) Isocitrate => Glyoxylate. Reaction R00479. No gene is listed for this step.
5) Acetyl-CoA + Glyoxylate => (S)-Malate. Reaction R00472 or R00473 then R10612. No gene is listed for this step.
6) (S)-Malate <=> Oxaloacetate. (S)-Malate + NAD+ <=> Oxaloacetate + NADH + H+ (R00342, EC 1.1.1.37). Catalysed by malate dehydrogenase: MDH1 (121019114); malate dehydrogenase: MDH2 (121017706).

[Further reactions]
  Acetyl-CoA => Acetoacetyl-CoA. 2 Acetyl-CoA <=> CoA + Acetoacetyl-CoA (R00238, EC 2.3.1.9). Catalysed by acetyl-CoA C-acetyltransferase: ACAT2 (121013227), ACAT1 (121035347).
  (2S)-Ethylmalonyl-CoA <=> (2R)-Ethylmalonyl-CoA (R09979, EC 5.1.99.1). Catalysed by methylmalonyl-CoA/ethylmalonyl-CoA epimerase: MCEE.
  Glycolate <=> Glyoxylate. Glycolate + NADP+ <=> Glyoxylate + NADPH + H+ (R00465, EC 1.1.1.79). Catalysed by glyoxylate/hydroxypyruvate reductase: GRHPR.
  L-Glutamate => L-Glutamine. ATP + L-Glutamate + Ammonia <=> ADP + Orthophosphate + L-Glutamine (R00253, EC 6.3.1.2). Catalysed by glutamine synthetase: GLUL (121011810), 121038044.
  Hydroxypyruvate <=> 2-Hydroxy-3-oxopropanoate (R01394, EC 5.3.1.22). Catalysed by hydroxypyruvate isomerase: HYI (121026988).
  D-Glycerate => 2-Phospho-D-glycerate. D-Glycerate + ATP <=> 2-Phospho-D-glycerate + ADP (R08572, EC 2.7.1.165). Catalysed by glycerate 2-kinase: GLYCTK (121016879).
  Acetate => Acetyl-CoA. ATP + Acetate + CoA <=> AMP + Diphosphate + Acetyl-CoA (R00235, EC 6.2.1.1). Catalysed by acetyl-CoA synthetase: ACSS2 (121012277), ACSS1 (121012577).
  4-Hydroxy-2-oxoglutarate <=> Pyruvate + Glyoxylate (R00470, EC 4.1.3.16). Catalysed by 4-hydroxy-2-oxoglutarate aldolase: HOGA1 (121037065).
  N-Formylderivatives => Formate. L-Formylkynurenine + H2O <=> Formate + L-Kynurenine (R01959, EC 3.5.1.9). Catalysed by arylformamidase: AFMID (121017983).

[Compounds on the reference map, across all species]
Oxygen; CO2; Ammonia; Pyruvate; Acetyl-CoA; L-Glutamate; 2-Oxoglutarate; Hydrogen peroxide; Acetate; Oxaloacetate; Glycine; Succinate; Glyoxylate; L-Aspartate; Formate; L-Glutamine; L-Serine; Succinyl-CoA; Propanoyl-CoA; Glycerone phosphate; Butanoyl-CoA; (S)-Malate; Citrate; Glycolate; Hydroxypyruvate; 3-Phospho-D-glycerate; Oxalate; D-Glycerate; Glycolaldehyde; Isocitrate; Oxalyl-CoA; Acetoacetyl-CoA; cis-Aconitate; meso-Tartaric acid; 2-Phospho-D-glycerate; (S)-Methylmalonyl-CoA; Formyl-CoA; Crotonoyl-CoA; Pentanoyl-CoA; (R,R)-Tartaric acid; Dihydroxyfumarate; 2-Phosphoglycolate; 4-Hydroxy-2-oxoglutarate; 2-Hydroxy-3-oxopropanoate; D-Ribulose 1,5-bisphosphate; (R)-Methylmalonyl-CoA; Ethylene glycol; Mesaconate; 3-Ethylmalate; 3-Oxalomalate; 3-Propylmalate; Formyl phosphate; 2-Hydroxy-3-oxoadipate; 2-Hydroxy-3-oxosuccinate; trans-2,3-Epoxysuccinate; (R)-3-Hydroxybutanoyl-CoA; L-threo-3-Methylaspartate; L-Malyl-CoA; Iminoaspartate; L-erythro-3-Methylmalyl-CoA; 2-Methylfumaryl-CoA; N-Formylderivatives; (2S)-Ethylmalonyl-CoA; (2S)-Methylsuccinyl-CoA; D-erythro-3-Hydroxyaspartate; (2R)-Ethylmalonyl-CoA; D-Ribulose 1-phosphate

This pathway is Glyoxylate and dicarboxylate metabolism - Herpailurus yagouaroundi (jaguarundi).
KEGG pathway pyu00630
Class: Metabolism > Carbohydrate metabolism

[Modules complete in this genome]
  Propanoyl-CoA metabolism, propanoyl-CoA => succinyl-CoA (M00741)
  Glycine cleavage system (M00621)

[Related pathways]
  Glycolysis / Gluconeogenesis; Citrate cycle (TCA cycle); Pentose phosphate pathway; Ascorbate and aldarate metabolism; Fatty acid degradation; Purine metabolism; Alanine, aspartate and glutamate metabolism; Glycine, serine and threonine metabolism; Cysteine and methionine metabolism; Pyruvate metabolism; Vitamin B6 metabolism; Nitrogen metabolism
